A KEGG organism pathway
Organism: Candidatus Enterovibrio altilux (Prokaryotes > Bacteria > other Gammaproteobacteria > Enterovibrio)
Projected from a reference pathway through KEGG orthologs, so not all of it need apply to this organism.

Genes
BTN50_0973: General secretion pathway protein D [K02453]
BTN50_0972: General secretion pathway protein C [K02452]
BTN50_0975: General secretion pathway protein F [K02455]
BTN50_0976: General secretion pathway protein G [K02456]
BTN50_0977: General secretion pathway protein H [K02457]
BTN50_0978: General secretion pathway protein I [K02458]
BTN50_0979: General secretion pathway protein J [K02459]
BTN50_0980: General secretion pathway protein K [K02460]
BTN50_0981: General secretion pathway protein L [K02461]
BTN50_0982: General secretion pathway protein M [K02462]
BTN50_0974: General secretion pathway protein E [K02454; EC 7.4.2.8]
BTN50_1385: Protein-export membrane protein SecD [K03072]
BTN50_1987: Protein-export membrane protein SecD [K03072]
BTN50_1386: Protein-export membrane protein SecF [K03074]
BTN50_1986: Protein-export membrane protein SecF [K03074]
BTN50_1136: Preprotein translocase subunit SecE [K03073]
BTN50_1867: Preprotein translocase subunit SecG [K03075]
BTN50_1372: Preprotein translocase secY subunit [K03076]
BTN50_1384: Preprotein translocase subunit YajC [K03210]
BTN50_1038: Inner membrane protein translocase component YidC, long form [K03217]
BTN50_0429: Protein export cytoplasm protein SecA ATPase RNA helicase [K03070; EC 7.4.2.8]
BTN50_0999: Signal recognition particle receptor protein FtsY [K03110]
BTN50_0935: Signal recognition particle, subunit Ffh SRP54 [K03106; EC 3.6.5.4]
BTN50_0780: Twin-arginine translocation protein TatA [K03116]

The pathway described above: Bacterial secretion system - Candidatus Enterovibrio altilux
KEGG pathway elux03070
Class: Environmental Information Processing > Membrane transport

Gram-negative bacteria secrete a wide range of proteins whose functions include biogenesis of organelles, such as pilli and flagella, nutrient acquisition, virulence, and efflux of drugs and other toxins. Six distinct secretion systems have been shown to mediate protein export through the inner and outer membranes of Gram-negative bacteria. These pathways are highly conserved throughout the Gram-negative bacterial species. In Gram-positive bacteria, secreted proteins are commonly translocated across the single membrane by the Sec pathway or the two-arginine (Tat) pathway.
